One subsystem of Haecon_GEMv03 (haecon-GEM), a genome-scale metabolic model of Haemonchus contortus: 68 reactions and 42 genes.

1. ATP:CDP phosphotransferase, EC 2.7.4.6
   ADP + CTP <-> ATP + CDP  (mitochondria)
   Genes: V3C99_003714 or V3C99_006384
   Evidence: PMID 132087

2. ATP:dCDP phosphotransferase, EC 2.7.4.6
   ADP + dCTP <-> ATP + dCDP  (cytosol)
   Genes: V3C99_003714 or V3C99_006384
   Evidence: PMID 11768308, 2546816, 2832402

3. ATP:dCMP phosphotransferase, EC 2.7.4.14
   ADP + dCDP <-> ATP + dCMP  (cytosol)
   Genes: V3C99_013510
   Evidence: PMID 10462544, 11912132

4. 2'-deoxycytidine 5'-monophosphate phosphohydrolase, EC 3.1.3.5
   dCMP + H2O -> deoxycytidine + Pi  (cytosol)
   Genes: V3C99_005535 or V3C99_017395
   Evidence: PMID 11690631, 17405878, 6284244, 7999131

5. deoxycytidine aminohydrolase, EC 3.5.4.14
   deoxycytidine + H2O -> deoxyuridine + NH3  (cytosol)
   Genes: V3C99_000351 or V3C99_005426

6. MAR06623, EC 2.7.1.21
   deoxyuridine + dGTP -> dGDP + dUMP + H+  (cytosol)
   Genes: V3C99_004250 or V3C99_007351
   Evidence: PMID 11812127

7. 5,10-Methylenetetrahydrofolate:dUMP C-methyltransferase, EC 2.1.1.45
   5,10-methylene-THF + dUMP <-> dihydrofolate + dTMP  (cytosol)
   Genes: V3C99_006240
   Evidence: PMID 15375535, 15992031, 34155, 3567221, 8621617

8. thymidylate 5'-phosphohydrolase, EC 3.1.3.5, 3.1.3.35
   dTMP + H2O -> Pi + thymidine  (cytosol)
   Genes: V3C99_005535 or V3C99_017395
   Evidence: PMID 14235544, 15262124, 15990964

9. ATP:dTMP phosphotransferase, EC 2.7.4.12, 2.7.4.9
   ADP + dTDP <-> ATP + dTMP  (cytosol)
   Genes: V3C99_010977
   Evidence: PMID 8845311

10. ATP:dUDP phosphotransferase, EC 2.7.4.6
   ATP + dUDP -> ADP + dUTP  (mitochondria)
   Genes: V3C99_003714 or V3C99_006384
   Evidence: PMID 132087

11. dUTP nucleotidohydrolase, EC 3.6.1.23, 3.6.1.19
   dUTP + H2O -> dUMP + H+ + PPi  (mitochondria)
   Genes: V3C99_002302 or V3C99_013281
   Evidence: PMID 8631816

12. 2'-deoxyuridine 5'-triphosphate:oxydized-thioredoxin 2'-oxidoreductase, EC 1.17.4.1
   dUTP + H2O + oxidized thioredoxin <-> thioredoxin + UTP  (mitochondria)
   Genes: (V3C99_000041 and V3C99_001910 and V3C99_014447) or (V3C99_000041 and V3C99_001910)
   Evidence: PMID 6997299, 8483833

13. MAR06615, EC 2.7.4.6
   dADP + dTTP <-> dATP + dTDP  (mitochondria)
   Genes: V3C99_003714 or V3C99_006384
   Evidence: PMID 3026468

14. MAR06612, EC 2.7.4.9
   dADP + dTDP <-> dATP + dTMP  (mitochondria)
   Genes: V3C99_010977
   Evidence: PMID 8024690

15. thymidylate 5'-phosphohydrolase, EC 3.1.3.5, 3.1.3.35
   dTMP + H2O -> Pi + thymidine  (mitochondria)
   Genes: V3C99_005535 or V3C99_017395
   Evidence: PMID 14235544, 15262124, 15990964

16. DTMP Kinase in Mitochondria
   ATP + dTMP -> ADP + dTDP  (mitochondria)
   Genes: V3C99_010977
   Evidence: PMID 17403938

17. MAR06616, EC 2.7.4.6
   dADP + dTTP <-> dATP + dTDP  (nucleus)
   Genes: V3C99_003714 or V3C99_006384
   Evidence: PMID 3026468

18. MAR06613, EC 2.7.4.9
   dADP + dTDP <-> dATP + dTMP  (nucleus)
   Genes: V3C99_010977
   Evidence: PMID 8024690

19. (R)-3-Amino-2-methylpropanoate:pyruvate aminotransferase, EC 2.6.1.40
   2-methyl-3-oxopropanoate + alanine <-> D-3-amino-isobutanoate + pyruvate  (mitochondria)
   Genes: V3C99_004601
   Evidence: PMID 5773299

20. NADPH:oxidized-thioredoxin oxidoreductase, EC 1.8.1.9
   H+ + NADPH + oxidized thioredoxin -> NADP+ + thioredoxin  (cytosol)
   Genes: V3C99_009732
   Evidence: PMID 10462449, 11060283, 15110392

21. ATP:UMP phosphotransferase, EC 2.7.4.14, 2.7.4.4
   ADP + UDP <-> ATP + UMP  (cytosol)
   Genes: V3C99_013510
   Evidence: PMID 10462544, 11912132, 132087, 7581800, 8867780

22. uridine 5'-monophosphate phosphohydrolase, EC 3.1.3.5
   H2O + UMP -> Pi + uridine  (cytosol)
   Genes: V3C99_005535 or V3C99_017395

23. MAR03969, EC 2.7.1.48
   ITP + uridine -> H+ + IDP + UMP  (cytosol)
   Genes: V3C99_015901 or V3C99_015902

24. uridine:phosphate alpha-D-ribosyltransferase, EC 2.4.2.3
   Pi + uridine <-> ribose-1-phosphate + uracil  (cytosol)
   Genes: V3C99_000905
   Evidence: PMID 8339277

25. UMP:diphosphate phospho-alpha-D-ribosyltransferase, EC 2.4.2.9
   PRPP + uracil -> PPi + UMP  (cytosol)
   Genes: V3C99_005604

26. 5,6-Dihydrouracil:NADP+ oxidoreductase, EC 1.3.1.2
   5,6-Dihydrouracil + NADP+ <-> H+ + NADPH + uracil  (cytosol)
   Genes: V3C99_001992
   Evidence: PMID 15450176, 8429016

27. uracil hydro-lyase (adding D-ribose 5-phosphate, EC 4.2.1.70
   H2O + pseudouridine-5-phosphate <-> ribose-5-phosphate + uracil  (cytosol)
   Genes: V3C99_002020

28. ATP:uridine 5'-phosphotransferase, EC 2.7.1.48
   ATP + uridine -> ADP + H+ + UMP  (cytosol)
   Genes: V3C99_009409 or V3C99_015901 or V3C99_015902
   Evidence: PMID 11306702, 9923963

29. MAR05352, EC 2.7.1.48
   dUTP + uridine -> dUDP + H+ + UMP  (cytosol)
   Genes: V3C99_009409 or V3C99_015901 or V3C99_015902
   Evidence: PMID 11306702, 11494055, 64250, 9923963

30. ATP:dUDP phosphotransferase, EC 2.7.4.6
   ADP + dUTP <-> ATP + dUDP  (cytosol)
   Genes: V3C99_003714 or V3C99_006384
   Evidence: PMID 132087

31. HCO3-:L-glutamine amido-ligase (ADP-forming, carbamate-phosphorylating), EC 6.3.5.5
   2 ATP + glutamine + H2O + HCO3- -> 2 ADP + carbamoyl-phosphate + glutamate + 2 H+ + Pi  (cytosol)
   Genes: V3C99_005746
   Evidence: PMID 2472341, 29209, 8089153

32. carbamoyl-phosphate:L-aspartate carbamoyltransferase, EC 2.1.3.2
   H+ + N-carbamoyl-L-aspartate + Pi <-> aspartate + carbamoyl-phosphate  (cytosol)
   Genes: V3C99_005746
   Evidence: PMID 13319326, 29209

33. UDP phosphohydrolase, EC 3.6.1.5, 3.6.1.6
   H2O + UDP -> H+ + Pi + UMP  (endoplasmic reticulum)
   Genes: V3C99_002598 or V3C99_004584 or V3C99_017760
   Evidence: PMID 10858452

34. UDP phosphohydrolase, EC 3.6.1.5, 3.6.1.6
   H2O + UDP -> H+ + Pi + UMP  (extracellular)
   Genes: V3C99_002598 or V3C99_004584 or V3C99_017760
   Evidence: PMID 10858452

35. UDP-glucose glucophosphohydrolase, EC 3.6.1.8, 3.6.1.9, 3.6.1.45
   H2O + UDP-glucose -> glucose-1-phosphate + 2 H+ + UMP  (cytosol)
   Genes: V3C99_000727
   Evidence: PMID 11579996, 11946484, 12429023, 12846830, 1315502, 2822037, 2848456, 3001038, 4403504, 7532398, 7860751, 8001561

36. cytidine-5'-monophosphate phosphohydrolase, EC 3.1.3.5
   CMP + H2O -> cytidine + Pi  (cytosol)
   Genes: V3C99_005535 or V3C99_017395
   Evidence: PMID 7479738

37. GTP:cytidine 5'-phosphotransferase, EC 2.7.1.-
   cytidine + GTP -> CMP + GDP + H+  (cytosol)
   Genes: V3C99_007477 or V3C99_008847

38. Cytidine aminohydrolase, EC 3.5.4.5
   cytidine + H2O -> NH3 + uridine  (cytosol)
   Genes: V3C99_000351 or V3C99_005426
   Evidence: PMID 17066440, 17560270, 17640070, 17672864, 18306229

39. MAR04676, EC 2.7.1.48
   cytidine + dUTP -> CMP + dUDP + H+  (cytosol)
   Genes: V3C99_009409 or V3C99_015901 or V3C99_015902
   Evidence: PMID 11306702, 9923963

40. cytidine-5'-monophosphate phosphohydrolase, EC 3.1.3.5
   CMP + H2O -> cytidine + Pi  (extracellular)
   Genes: V3C99_005535 or V3C99_017395
   Evidence: PMID 7479738

41. UTP:pyruvate 2-O-phosphotransferase, EC 2.7.1.40
   H+ + PEP + UDP -> pyruvate + UTP  (cytosol)
   Genes: V3C99_004969 or V3C99_004970 or V3C99_004974
   Evidence: PMID 1009117, 7154942

42. MAR06627, EC 2.7.1.40
   dTDP + H+ + PEP <-> dTTP + pyruvate  (cytosol)
   Genes: V3C99_004969 or V3C99_004970 or V3C99_004974
   Evidence: PMID 8967971, 10585400

43. MAR06614, EC 2.7.4.6
   dADP + dTTP <-> dATP + dTDP  (cytosol)
   Genes: V3C99_003714 or V3C99_006384
   Evidence: PMID 3026468

44. ATP:dTDP phosphotransferase, EC 2.7.4.6
   ADP + dTTP <-> ATP + dTDP  (cytosol)
   Genes: V3C99_003714 or V3C99_006384
   Evidence: PMID 132087

45. ATP:UDP phosphotransferase, EC 2.7.4.6
   ADP + UTP <-> ATP + UDP  (cytosol)
   Genes: V3C99_003714 or V3C99_006384
   Evidence: PMID 132087

46. UTP:ammonia ligase (ADP-forming), EC 6.3.4.2
   ATP + NH3 + UTP -> ADP + CTP + H+ + Pi  (cytosol)
   Genes: V3C99_016132
   Evidence: PMID 10064135, 7695960, 8365402, 932036

47. ATP:CDP phosphotransferase, EC 2.7.4.6
   ADP + CTP <-> ATP + CDP  (cytosol)
   Genes: V3C99_003714 or V3C99_006384
   Evidence: PMID 132087

48. UTP:L-glutamine amido-ligase (ADP-forming), EC 6.3.4.2
   ATP + glutamine + H2O + UTP -> ADP + CTP + glutamate + 2 H+ + Pi  (cytosol)
   Genes: V3C99_016132
   Evidence: PMID 16820675, 932036

49. uridine triphosphate pyrophosphohydrolase, EC 3.6.1.19
   H2O + UTP -> H+ + PPi + UMP  (extracellular)
   Genes: V3C99_002302
   Evidence: PMID 15652174, 16752921, 17095758

50. 5,6-Dihydrouracil amidohydrolase, EC 3.5.2.2
   5,6-Dihydrouracil + H2O -> 3-ureidopropionate + H+  (cytosol)
   Genes: V3C99_009811
   Evidence: PMID 2827580

51. 5,6-dihydrothymine:NAD+ oxidoreductase, EC 1.3.1.2
   H+ + NADH + thymine -> dihydrothymine + NAD+  (cytosol)
   Genes: V3C99_001992
   Evidence: PMID 1260500, 8615641

52. (R)-5,6-dihydrothymine amidohydrolase, EC 3.5.2.2
   dihydrothymine + H2O -> 3-ureidoisobutyrate + H+  (cytosol)
   Genes: V3C99_009811
   Evidence: PMID 17065093

53. (R)-3-ureidoisobutyrate amidohydrolase, EC 3.5.1.6
   3-ureidoisobutyrate + H+ + H2O -> CO2 + D-3-amino-isobutanoate + NH3  (cytosol)
   Genes: V3C99_013517 or V3C99_013519
   Evidence: PMID 10542323, 3678231, 11508704, 5773299

54. 5,6-dihydrothymine:NAD+ oxidoreductase, EC 1.3.1.2
   H+ + NADH + thymine -> dihydrothymine + NAD+  (mitochondria)
   Genes: V3C99_001992
   Evidence: PMID 1260500, 8615641

55. 5,6-Dihydrothymine:NADP+ oxidoreductase, EC 1.3.1.2
   H+ + NADPH + thymine -> dihydrothymine + NADP+  (cytosol)
   Genes: V3C99_001992
   Evidence: PMID 15450176

56. (S)-dihydroorotate amidohydrolase, EC 3.5.2.3
   (S)-dihydroorotate + H2O <-> H+ + N-carbamoyl-L-aspartate  (cytosol)
   Genes: V3C99_005746
   Evidence: PMID 2903106, 4831620

57. (S)-dihydroorotate:NAD+ oxidoreductase, EC 1.3.5.2, 1.3.1.14
   (S)-dihydroorotate + FMN <-> orotate + FMNH2  (cytosol)
   Genes: V3C99_003607 or V3C99_015081
   Evidence: PMID 184741, 199900, 216313, 2540819, 3733756, 6186531, 7196415, 8925840, 9179295

58. Orotidine-5'-phosphate:diphosphate phospho-alpha-D-ribosyl-transferase, EC 2.4.2.10
   orotate + PRPP -> orotidine-5-phosphate + PPi  (cytosol)
   Genes: V3C99_016193
   Evidence: PMID 6338005

59. orotidine-5'-phosphate carboxy-lyase (UMP-forming), EC 4.1.1.23
   H+ + orotidine-5-phosphate -> CO2 + UMP  (cytosol)
   Genes: V3C99_016193
   Evidence: PMID 856170, 8631878, 9042911

60. dCTP aminohydrolase, EC 3.5.4.13
   dCTP + H2O -> dUTP + NH3  (cytosol)

61. DUTP Diphosphatase
   dUTP + H2O -> dUMP + H+ + PPi  (cytosol)

62. 2'-deoxyadenosine 5'-diphosphate:oxidized-thioredoxin 2'-oxidoreductase, EC 1.17.4.1
   dADP + H2O + mitooxidized thioredoxin -> ADP + mitothioredoxin  (mitochondria)
   Genes: (V3C99_000041 and V3C99_001910 and V3C99_014447) or (V3C99_000041 and V3C99_001910)
   Evidence: PMID 5553404, 5671058

63. 2'-deoxyguanosine 5'-diphosphate:oxidized-thioredoxin 2'-oxidoreductase, EC 1.17.4.1
   dGDP + H2O + mitooxidized thioredoxin -> GDP + mitothioredoxin  (mitochondria)
   Genes: (V3C99_000041 and V3C99_001910 and V3C99_014447) or (V3C99_000041 and V3C99_001910)
   Evidence: PMID 5553404, 5671058

64. NADPH:oxidized-thioredoxin oxidoreductase, EC 1.8.1.9
   H+ + mitooxidized thioredoxin + NADPH -> mitothioredoxin + NADP+  (mitochondria)
   Genes: V3C99_009732
   Evidence: PMID 5553404, 5671058

65. 2'-deoxyuridine 5'-triphosphate:oxydized-thioredoxin 2'-oxidoreductase, EC 1.17.4.1
   thioredoxin + UTP -> dUTP + H2O + oxidized thioredoxin  (nucleus)
   Genes: (V3C99_000041 and V3C99_001910 and V3C99_014447) or (V3C99_000041 and V3C99_001910)
   Evidence: PMID 6997299, 8483833

66. MAR08072
   2-deoxy-D-ribose-1-phosphate + H2O -> deoxyribose + Pi  (cytosol)

67. Cytosine aminohydrolase
   cytosine + H2O -> NH3 + uracil  (cytosol)

68. 2-Deoxyguanosine 5-Triphosphate Pyrophosphohydrolase, EC 3.6.1.19
   H2O + dGTP -> H+ + PPi + dGMP  (extracellular)
   Genes: V3C99_002302
   Evidence: PMID 15652174, 16752921, 17095758

Subsystem: Pyrimidine metabolism